A KEGG organism pathway
Organism: Staphylococcus nepalensis (Prokaryotes > Bacteria > Bacilli > Staphylococcus)
Genes are placed on KEGG's reference pathway by orthology. The organism may not use every step.

Reactions
  1-Hydroxymethylnaphthalene => 1-Naphthaldehyde. 1-Hydroxymethylnaphthalene + NAD+ <=> 1-Naphthaldehyde + NADH + H+ (R06917, EC 1.1.1.1). Catalysed by S-(hydroxymethyl)glutathione dehydrogenase / alcohol dehydrogenase: BJD96_07430.
  (2-Naphthyl)methanol => 2-Naphthaldehyde. (2-Naphthyl)methanol + NAD+ <=> 2-Naphthaldehyde + NADH + H+ (R06927, EC 1.1.1.1). Catalysed by S-(hydroxymethyl)glutathione dehydrogenase / alcohol dehydrogenase: BJD96_07430.

The pathway described above: Naphthalene degradation - Staphylococcus nepalensis
KEGG pathway snl00626
Class: Metabolism > Xenobiotics biodegradation and metabolism
